Glutathione metabolism - Psychroflexus sp. ALD_RP9
KEGG pathway psyd00480
Organism: Psychroflexus sp. ALD_RP9 (Prokaryotes > Bacteria > Bacteroidota > Psychroflexus)
Projected from a reference pathway through KEGG orthologs, so not all of it need apply to this organism.
Only part of this genome's gene assignments is listed here.
Class: Metabolism > Metabolism of other amino acids

## Reactions
  5-Oxoproline => L-Glutamate. ATP + 5-Oxoproline + 2 H2O <=> ADP + Orthophosphate + L-Glutamate (R00251, EC 3.5.2.9). Catalysed by 5-oxoprolinase (ATP-hydrolysing) subunit A: IMZ30_00740.
  Cys-Gly => Glycine + L-Cysteine. Cys-Gly + H2O <=> L-Cysteine + Glycine (R00899, EC 3.4.11.2). Catalysed by aminopeptidase N: IMZ30_00570.
  R-S-Cysteinylglycine => S-Substituted L-cysteine + Glycine. R-S-Cysteinylglycine + H2O <=> S-Substituted L-cysteine + Glycine (R04951, EC 3.4.11.2). Catalysed by aminopeptidase N: IMZ30_00570.
  NADP+ => NADPH. Isocitrate + NADP+ <=> 2-Oxoglutarate + CO2 + NADPH + H+ (R00267, EC 1.1.1.42). Catalysed by isocitrate dehydrogenase: IMZ30_03520, IMZ30_10480.
